Alanine and Aspartate Metabolism in Hydrocarboniphaga daqingensis CGMCC 1 7049
Subsystem of EMBL GEMs Hydrocarboniphaga daqingensis CGMCC 1 7049, a genome-scale metabolic model of Hydrocarboniphaga daqingensis CGMCC 1 7049. It holds 9 reactions and 10 genes.
The model file names no subsystems; reactions are grouped by the subsystem or pathway that their identifiers have in BiGG, VMH, KEGG or MetaCyc, so a group may be only a fragment of its pathway.

- L-Alanine <=> D-Alanine in the cytosol. Alanine racemase (EC 5.1.1.1), encoded by WP_072897973.1.
- 2-Oxoglutarate + L-Alanine <=> L-Glutamate + Pyruvate in the cytosol. L-alanine transaminase (EC 2.6.1.2), encoded by WP_072899276.1.
- 2-Oxoglutarate + L-Aspartate <=> L-Glutamate + Oxaloacetate in the cytosol. Aspartate transaminase (EC 2.6.1.1), encoded by WP_072892808.1 or WP_072892822.1.
- 4-Phospho-L-aspartate + H+ + NADPH => L-Aspartate 4-semialdehyde + NADP+ + Phosphate in the cytosol. Aspartate semialdehyde dehydrogenase  irreversible (EC 1.2.1.11), encoded by WP_072897765.1.
- L-Asparagine + H2O => L-Aspartate + Ammonium in the periplasm. L-asparaginase (EC 3.5.1.38), encoded by WP_072896957.1.
- L-Asparagine + H2O => L-Aspartate + Ammonium in the cytosol. L-asparaginase (EC 3.5.1.38), encoded by WP_072896493.1 or WP_072896955.1 or WP_072896957.1.
- L-Aspartate + ATP + L-Glutamine + H2O => AMP + L-Asparagine + L-Glutamate + H+ + Diphosphate in the cytosol. Asparagine synthase (glutamine-hydrolysing) (EC 6.3.5.4), encoded by WP_072899581.1.
- L-Aspartate + ATP + Ammonium => AMP + L-Asparagine + H+ + Diphosphate in the cytosol. Asparagine synthetase (EC 6.3.1.1), encoded by WP_072896955.1.
- L-Aspartate + H2O + O2 => Hydrogen peroxide + Ammonium + Oxaloacetate in the cytosol. L-aspartate oxidase (EC 1.4.3.2), encoded by WP_072893678.1.

Genes: WP_072897973.1, WP_072899276.1, WP_072897765.1, WP_072896493.1, WP_072896955.1, WP_072896957.1, WP_072899581.1, WP_072893678.1, WP_072892808.1, WP_072892822.1